L-threonine biosynthesis in Pectobacterium atrosepticum SCRI1043

Class: Amino-acid biosynthesis. Proteins placed by automatic annotation (unreviewed entries).

Sub-pathway: L-threonine from L-aspartate
Step 1 of 5: aspartate kinase (EC 2.7.2.4). Genes: lysC (ECA3981, Q6D020)
  L-aspartate + ATP = 4-phospho-L-aspartate + ADP [RHEA:23776]
Step 1 of 5: aspartate kinase (EC 2.7.2.4); homoserine dehydrogenase (EC 1.1.1.3). Genes: metL (ECA4251, Q6CZA2), thrA (ECA3891, Q6D0A8)
  L-aspartate + ATP = 4-phospho-L-aspartate + ADP [RHEA:23776]
  L-homoserine + NAD(+) = L-aspartate 4-semialdehyde + NADH + H(+) [RHEA:15757]
  L-homoserine + NADP(+) = L-aspartate 4-semialdehyde + NADPH + H(+) [RHEA:15761]
Step 2 of 5: aspartate-semialdehyde dehydrogenase (EC 1.2.1.11). Genes: asd (ECA4155, Q6CZJ6)
  L-aspartate 4-semialdehyde + phosphate + NADP(+) = 4-phospho-L-aspartate + NADPH + H(+) [RHEA:24284]
Step 5 of 5: threonine synthase (EC 4.2.3.1). Genes: thrC (ECA3889, Q6D0B0)
  O-phospho-L-homoserine + H2O = L-threonine + phosphate [RHEA:10840]
